NAD(+) biosynthesis in Bifidobacterium thermophilum RBL67

Class: Cofactor biosynthesis. Proteins placed by automatic annotation (unreviewed entries).

Sub-pathway: iminoaspartate from L-aspartate (oxidase route)
Step 1 of 1: L-aspartate oxidase (EC 1.4.3.16). Genes: D805_1309 (M4RDI1)
  L-aspartate + O2 = iminosuccinate + H2O2 [RHEA:25876]

Sub-pathway: nicotinate D-ribonucleotide from nicotinate
Step 1 of 1: nicotinate phosphoribosyltransferase (EC 6.3.4.21). Genes: D805_0315 (M4RPX4)
  5-phospho-alpha-D-ribose 1-diphosphate + nicotinate + ATP + H2O = nicotinate beta-D-ribonucleotide + ADP + phosphate + diphosphate [RHEA:36163]

Sub-pathway: quinolinate from iminoaspartate
Step 1 of 1: quinolinate synthase (EC 2.5.1.72). Genes: nadA (D805_1308, M4RDL5)
  iminosuccinate + dihydroxyacetone phosphate = quinolinate + phosphate + 2 H2O + H(+) [RHEA:25888]

Sub-pathway: nicotinate D-ribonucleotide from quinolinate
Step 1 of 1: nicotinate-nucleotide diphosphorylase (carboxylating) (EC 2.4.2.19). Genes: D805_1310 (M4RSW5)
  nicotinate beta-D-ribonucleotide + CO2 + diphosphate = quinolinate + 5-phospho-alpha-D-ribose 1-diphosphate + 2 H(+) [RHEA:12733]

Sub-pathway: deamido-NAD(+) from nicotinate D-ribonucleotide
Step 1 of 1: nicotinate-nucleotide adenylyltransferase (EC 2.7.7.18). Genes: nadD (D805_1737, M4RIL9)
  nicotinate beta-D-ribonucleotide + ATP + H(+) = deamido-NAD(+) + diphosphate [RHEA:22860]

Sub-pathway: NAD(+) from deamido-NAD(+) (L-Gln route)
Step 1 of 1: NAD(+) synthase (glutamine-hydrolyzing) (EC 6.3.5.1). Genes: nadE (D805_0765, M4RRA7)
  deamido-NAD(+) + L-glutamine + ATP + H2O = L-glutamate + AMP + diphosphate + NAD(+) + H(+) [RHEA:24384]
